# Aminoacyl-tRNA biosynthesis - Schlesneria sphaerica
KEGG pathway sspe00970
Organism: Schlesneria sphaerica (Prokaryotes > Bacteria > Planctomycetota > Schlesneria)
The steps and any description are KEGG's general ones. This genome's genes are matched to them by orthology.
Only part of this genome's gene assignments is listed here.
Class: Genetic Information Processing > Translation

[Reactions]
- L-Tyrosine => L-Tyrosyl-tRNA(Tyr). ATP + L-Tyrosine + tRNA(Tyr) <=> AMP + Diphosphate + L-Tyrosyl-tRNA(Tyr) (R02918, EC 6.1.1.1). Catalysed by tyrosyl-tRNA synthetase: tyrS (ACGY09_15370).
- L-Arginine => L-Arginyl-tRNA(Arg). ATP + L-Arginine + tRNA(Arg) <=> AMP + Diphosphate + L-Arginyl-tRNA(Arg) (R03646, EC 6.1.1.19). Catalysed by arginyl-tRNA synthetase: argS (ACGY09_17525).
- L-Asparagine => L-Asparaginyl-tRNA(Asn). ATP + L-Asparagine + tRNA(Asn) <=> AMP + Diphosphate + L-Asparaginyl-tRNA(Asn) (R03648, EC 6.1.1.22). Catalysed by asparaginyl-tRNA synthetase: asnS (ACGY09_14340).
- L-Asparaginyl-tRNA(Asn) => L-Aspartyl-tRNA(Asn). L-Asparaginyl-tRNA(Asn) + L-Glutamate + Orthophosphate + ADP <=> L-Aspartyl-tRNA(Asn) + L-Glutamine + ATP + H2O (R04212, EC 6.3.5.6). Catalysed by aspartyl-tRNA(Asn)/glutamyl-tRNA(Gln) amidotransferase subunit A: gatA (ACGY09_09305); aspartyl-tRNA(Asn)/glutamyl-tRNA(Gln) amidotransferase subunit B: gatB (ACGY09_19890); aspartyl-tRNA(Asn)/glutamyl-tRNA(Gln) amidotransferase subunit C: gatC (ACGY09_12910).
- L-Cysteine => L-Cysteinyl-tRNA(Cys). ATP + L-Cysteine + tRNA(Cys) <=> AMP + Diphosphate + L-Cysteinyl-tRNA(Cys) (R03650, EC 6.1.1.16). Catalysed by cysteinyl-tRNA synthetase: cysS (ACGY09_22265).
- Glutaminyl-tRNA => L-Glutamyl-tRNA(Gln). Glutaminyl-tRNA + L-Glutamate + Orthophosphate + ADP <=> L-Glutamyl-tRNA(Gln) + L-Glutamine + ATP + H2O (R03905, EC 6.3.5.7). Catalysed by aspartyl-tRNA(Asn)/glutamyl-tRNA(Gln) amidotransferase subunit A: gatA; aspartyl-tRNA(Asn)/glutamyl-tRNA(Gln) amidotransferase subunit B: gatB; aspartyl-tRNA(Asn)/glutamyl-tRNA(Gln) amidotransferase subunit C: gatC.
- L-Histidine => L-Histidyl-tRNA(His). ATP + L-Histidine + tRNA(His) <=> AMP + Diphosphate + L-Histidyl-tRNA(His) (R03655, EC 6.1.1.21). Catalysed by histidyl-tRNA synthetase: hisS (ACGY09_07430).
- L-Leucine => L-Leucyl-tRNA. ATP + L-Leucine + tRNA(Leu) <=> AMP + Diphosphate + L-Leucyl-tRNA (R03657, EC 6.1.1.4). Catalysed by leucyl-tRNA synthetase: leuS (ACGY09_10765).
- L-Lysine => L-Lysyl-tRNA. ATP + L-Lysine + tRNA(Lys) <=> AMP + Diphosphate + L-Lysyl-tRNA (R03658, EC 6.1.1.6). Catalysed by lysyl-tRNA synthetase, class II: lysS (ACGY09_13855).
- L-Methionyl-tRNA + 10-Formyltetrahydrofolate <=> Tetrahydrofolate + N-Formylmethionyl-tRNA (R03940, EC 2.1.2.9). Catalysed by methionyl-tRNA formyltransferase: fmt (ACGY09_12675).
- L-Phenylalanine => L-Phenylalanyl-tRNA(Phe). ATP + L-Phenylalanine + tRNA(Phe) <=> AMP + Diphosphate + L-Phenylalanyl-tRNA(Phe) (R03660, EC 6.1.1.20). Catalysed by phenylalanyl-tRNA synthetase alpha chain: pheS (ACGY09_15015); phenylalanyl-tRNA synthetase beta chain: pheT (ACGY09_14560).
- L-Serine => L-Seryl-tRNA(Ser). ATP + L-Serine + tRNA(Ser) <=> AMP + Diphosphate + L-Seryl-tRNA(Ser) (R03662, EC 6.1.1.11). Catalysed by seryl-tRNA synthetase: serS (ACGY09_03445).
- L-Threonine => L-Threonyl-tRNA(Thr). ATP + L-Threonine + tRNA(Thr) <=> AMP + Diphosphate + L-Threonyl-tRNA(Thr) (R03663, EC 6.1.1.3). Catalysed by threonyl-tRNA synthetase: thrS (ACGY09_21805).
- L-Tryptophan => L-Tryptophanyl-tRNA(Trp). ATP + L-Tryptophan + tRNA(Trp) <=> AMP + Diphosphate + L-Tryptophanyl-tRNA(Trp) (R03664, EC 6.1.1.2). Catalysed by tryptophanyl-tRNA synthetase: trpS (ACGY09_17045).
- L-Aspartate => L-Aspartyl-tRNA(Asp). tRNA(Asp) + L-Aspartate + ATP <=> L-Aspartyl-tRNA(Asp) + Diphosphate + AMP (R05577, EC 6.1.1.12). Catalysed by aspartyl-tRNA synthetase: aspS (ACGY09_09545).
- L-Glutamate => L-Glutamyl-tRNA(Glu). tRNA(Glu) + L-Glutamate + ATP <=> L-Glutamyl-tRNA(Glu) + Diphosphate + AMP (R05578, EC 6.1.1.17). Catalysed by glutamyl-tRNA synthetase: gltX (ACGY09_14270).
- L-Serine => L-Seryl-tRNA(Sec). ATP + L-Serine + tRNA(Sec) <=> AMP + Diphosphate + L-Seryl-tRNA(Sec) (R08218, EC 6.1.1.11). Catalysed by seryl-tRNA synthetase: serS.

[Other genes on the map]
- ACGY09_11445: tRNA-Tyr [K14236]
